Nap1l3
Organism: Mus musculus (translated from human by orthology)
Evidence: text mining, prediction, high-throughput screens or automatic expansion of pathway diagrams; not curated as such by hand
Identifier: Q794H2
Protein name: Nucleosome assembly protein 1-like 3

Text-mined or predicted regulation:
- Transcription factors without a cited paper, each regulates transcription of Nap1l3: Stat1 [PAZAR, DoRothEA confidence D]